EMBL GEMs Jonesia quinghaiensis DSM 15701: Amino Acid Metabolism
Organism: Jonesia quinghaiensis DSM 15701
4 reactions and 5 genes.
The model file names no subsystems; reactions are grouped by the subsystem or pathway that their identifiers have in BiGG, VMH, KEGG or MetaCyc, so a group may be only a fragment of its pathway.

- L-Alanine + H2O + NAD+ => H+ + NADH + Ammonium + Pyruvate in the cytosol. L-alanine dehydrogenase (EC 1.4.1.1), encoded by WP_029069271.1.
- ATP + CoA + Indole 3 acetate => AMP + Diphosphate + S-2-(indol-3-yl)acetyl-CoA in the cytosol. Phenylacetate-CoA ligase (indoleacetate), encoded by WP_051197001.1.
- L-Glutamate 5-semialdehyde + H2O + NAD+ => L-Glutamate + 2 H+ + NADH in the cytosol. PUTA3 (EC 1.2.1.88), encoded by WP_084618364.1.
- N2-Acetyl-L-ornithine + L-Glutamate <=> N-Acetyl-L-glutamate + Ornithine in the cytosol. Ornithine transacetylase (EC 2.3.1.35), encoded by WP_029068869.1 or WP_084618035.1.